Fatty acid metabolism in Esox lucius

Class: Lipid metabolism. Proteins placed by automatic annotation (unreviewed entries).

Member: palmitoyl-CoA hydrolase (EC 3.1.2.2). Genes: ENSELUG00000015631.3 (A0A3P8YIG5), ACOT11 (A0A6Q2XRV6)
  hexadecanoyl-CoA + H2O = hexadecanoate + CoA + H(+) [RHEA:16645]
  tetradecanoyl-CoA + H2O = tetradecanoate + CoA + H(+) [RHEA:40119]
  dodecanoyl-CoA + H2O = dodecanoate + CoA + H(+) [RHEA:30135]
  butanoyl-CoA + H2O = butanoate + CoA + H(+) [RHEA:40111]
Member. Genes: ENSELUG00000015631.3 (A0A3P8YGL7), ACOT11 (A0A3P8Z8F6)
  butanoyl-CoA + H2O = butanoate + CoA + H(+) [RHEA:40111]
Other members. Genes: ENSELUG00000001443.3 (A0A3P9A4N9), ENSELUG00000037219.1 (A0A3P9ANC9)
